Organism: Salinivirga cyanobacteriivorans. Proteins placed by automatic annotation (unreviewed entries).

Sub-pathway: (R)-pantoate from 3-methyl-2-oxobutanoate
Step 1 of 2: 3-methyl-2-oxobutanoate hydroxymethyltransferase (EC 2.1.2.11). Genes: panB (L21SP5_00718, A0A0S2HWG8)
  (6R)-5,10-methylene-5,6,7,8-tetrahydrofolate + 3-methyl-2-oxobutanoate + H2O = 2-dehydropantoate + (6S)-5,6,7,8-tetrahydrofolate [RHEA:11824]

Sub-pathway: beta-alanine from L-aspartate
Step 1 of 1: aspartate 1-decarboxylase (EC 4.1.1.11). Genes: panD (L21SP5_02369, A0A0S2I113)
  L-aspartate + H(+) = beta-alanine + CO2 [RHEA:19497]

Sub-pathway: (R)-pantothenate from (R)-pantoate and beta-alanine
Step 1 of 1: pantoate--beta-alanine ligase (AMP-forming) (EC 6.3.2.1). Genes: panC (L21SP5_02370, A0A0S2I100)
  (R)-pantoate + beta-alanine + ATP = (R)-pantothenate + AMP + diphosphate + H(+) [RHEA:10912]

Pathway: (R)-pantothenate biosynthesis (cofactor biosynthesis) in Salinivirga cyanobacteriivorans.
